Citrate cycle (TCA cycle) - Pleurocapsa sp. PCC 7327
KEGG pathway plp00020
Organism: Pleurocapsa sp. PCC 7327 (Prokaryotes > Bacteria > Cyanobacteriota > Pleurocapsa)
Projected from a reference pathway through KEGG orthologs, so not all of it need apply to this organism.
Class: Metabolism > Carbohydrate metabolism

[Citrate cycle, first carbon oxidation, oxaloacetate => 2-oxoglutarate (module M00010, complete in this genome)]
1. Oxaloacetate + Acetyl-CoA <=> Citrate. Citrate + CoA <=> Acetyl-CoA + H2O + Oxaloacetate (R00351, EC 2.3.3.1). Catalysed by citrate synthase: Ple7327_3291.
2. Citrate <=> Isocitrate. Citrate <=> cis-Aconitate + H2O (R01325, EC 4.2.1.3). Catalysed by aconitate hydratase 2 / 2-methylisocitrate dehydratase: Ple7327_1646. Then: Isocitrate <=> cis-Aconitate + H2O (R01900, EC 4.2.1.3). Catalysed by aconitate hydratase 2 / 2-methylisocitrate dehydratase: Ple7327_1646. Alternatively: Citrate <=> Isocitrate (R01324, EC 4.2.1.3). Catalysed by aconitate hydratase 2 / 2-methylisocitrate dehydratase: Ple7327_1646.
3. Isocitrate => 2-Oxoglutarate. Isocitrate + NADP+ <=> Oxalosuccinate + NADPH + H+ (R01899, EC 1.1.1.42). Catalysed by isocitrate dehydrogenase: Ple7327_3076. Then: Oxalosuccinate <=> 2-Oxoglutarate + CO2 (R00268, EC 1.1.1.42). Catalysed by isocitrate dehydrogenase: Ple7327_3076. Alternatively: Isocitrate + NADP+ <=> 2-Oxoglutarate + CO2 + NADPH + H+ (R00267, EC 1.1.1.42). Catalysed by isocitrate dehydrogenase: Ple7327_3076.

[Pyruvate oxidation, pyruvate => acetyl-CoA (module M00307, complete in this genome)]
1. Pyruvate + Thiamin diphosphate => 2-(alpha-Hydroxyethyl)thiamine diphosphate. Pyruvate + Thiamin diphosphate <=> 2-(alpha-Hydroxyethyl)thiamine diphosphate + CO2 (R00014, EC 1.2.4.1). Catalysed by pyruvate dehydrogenase E1 component subunit alpha: Ple7327_3185; pyruvate dehydrogenase E1 component subunit beta: Ple7327_0090.
2. 2-(alpha-Hydroxyethyl)thiamine diphosphate + Enzyme N6-(lipoyl)lysine <=> [Dihydrolipoyllysine-residue acetyltransferase] S-acetyldihydrolipoyllysine + Thiamin diphosphate (R03270, EC 1.2.4.1). Catalysed by pyruvate dehydrogenase E1 component subunit alpha: Ple7327_3185; pyruvate dehydrogenase E1 component subunit beta: Ple7327_0090.
3. [Dihydrolipoyllysine-residue acetyltransferase] S-acetyldihydrolipoyllysine <=> Acetyl-CoA + Enzyme N6-(dihydrolipoyl)lysine. Acetyl-CoA + Enzyme N6-(dihydrolipoyl)lysine <=> CoA + [Dihydrolipoyllysine-residue acetyltransferase] S-acetyldihydrolipoyllysine (R02569, EC 2.3.1.12). Catalysed by pyruvate dehydrogenase E2 component (dihydrolipoyllysine-residue acetyltransferase): Ple7327_3112.
- Alternative to steps 1-3: Pyruvate => Acetyl-CoA. Pyruvate + CoA + NAD+ <=> Acetyl-CoA + CO2 + NADH + H+ (R00209, EC 1.2.1.104). Catalysed by pyruvate dehydrogenase E1 component subunit alpha: Ple7327_3185; pyruvate dehydrogenase E1 component subunit beta: Ple7327_0090; dihydrolipoyl dehydrogenase: Ple7327_1260; pyruvate dehydrogenase E2 component (dihydrolipoyllysine-residue acetyltransferase): Ple7327_3112. Alternatively: 2 Reduced ferredoxin + Acetyl-CoA + CO2 + 2 H+ <=> 2 Oxidized ferredoxin + Pyruvate + CoA (R01196, EC 1.2.7.1). Catalysed by pyruvate-ferredoxin/flavodoxin oxidoreductase: Ple7327_2008. Alternatively: Pyruvate + CoA + Oxidized flavodoxin <=> Acetyl-CoA + CO2 + Reduced flavodoxin (R10866, EC 1.2.8.1). Catalysed by pyruvate-ferredoxin/flavodoxin oxidoreductase: Ple7327_2008.
4. Enzyme N6-(dihydrolipoyl)lysine <=> Enzyme N6-(lipoyl)lysine. Enzyme N6-(dihydrolipoyl)lysine + NAD+ <=> Enzyme N6-(lipoyl)lysine + NADH + H+ (R07618, EC 1.8.1.4). Catalysed by dihydrolipoyl dehydrogenase: Ple7327_1260.

[Citrate cycle (TCA cycle, Krebs cycle) (module M00009, partly present)]
1. Acetyl-CoA + Oxaloacetate <=> Citrate. Reaction R00351 (Ple7327_3291), as in step 1 of module M00010.
2. Citrate <=> Isocitrate. Reaction R01325 (Ple7327_1646), as in step 2 of module M00010. Then: Reaction R01900 (Ple7327_1646), as in step 2 of module M00010. Alternatively: Reaction R01324 (Ple7327_1646), as in step 2 of module M00010.
3. Isocitrate => 2-Oxoglutarate. Reaction R01899 (Ple7327_3076), as in step 3 of module M00010. Then: Reaction R00268 (Ple7327_3076), as in step 3 of module M00010. Alternatively: Reaction R00267 (Ple7327_3076), as in step 3 of module M00010.
4. 2-Oxoglutarate + Enzyme N6-(lipoyl)lysine => [Dihydrolipoyllysine-residue succinyltransferase] S-succinyldihydrolipoyllysine. Reaction R00621 then R03316 or R01700. No gene is listed for this step.
5. [Dihydrolipoyllysine-residue succinyltransferase] S-succinyldihydrolipoyllysine <=> Succinyl-CoA + Enzyme N6-(dihydrolipoyl)lysine. Reaction R02570. No gene is listed for this step.
6. Enzyme N6-(dihydrolipoyl)lysine <=> Enzyme N6-(lipoyl)lysine. Reaction R07618 (Ple7327_1260), as in step 4 of module M00307.
7. Succinyl-CoA <=> Succinate. ATP + Succinate + CoA <=> ADP + Orthophosphate + Succinyl-CoA (R00405, EC 6.2.1.5). Catalysed by succinyl-CoA synthetase alpha subunit: Ple7327_0602; succinyl-CoA synthetase beta subunit: Ple7327_0603.
8. Succinate <=> Fumarate. Quinone + Succinate <=> Hydroquinone + Fumarate (R02164, EC 1.3.5.1). Catalysed by succinate dehydrogenase flavoprotein subunit: Ple7327_4246; succinate dehydrogenase iron-sulfur subunit: Ple7327_4517; succinate dehydrogenase cytochrome b subunit: Ple7327_1820.
9. Fumarate <=> (S)-Malate. (S)-Malate <=> Fumarate + H2O (R01082, EC 4.2.1.2). Catalysed by fumarate hydratase, class II: Ple7327_2279.
10. (S)-Malate <=> Oxaloacetate. (S)-Malate + NAD+ <=> Oxaloacetate + NADH + H+ (R00342, EC 1.1.1.37). Catalysed by malate dehydrogenase: Ple7327_1935.

[Further reactions]
- Oxaloacetate => Phosphoenolpyruvate. ATP + Oxaloacetate <=> ADP + Phosphoenolpyruvate + CO2 (R00341, EC 4.1.1.49). Catalysed by phosphoenolpyruvate carboxykinase (ATP): Ple7327_4601.

[Modules complete in this genome]
- Citrate cycle, first carbon oxidation, oxaloacetate => 2-oxoglutarate (M00010)
- Gluconeogenesis, oxaloacetate => fructose-6P (M00003)
- Pyruvate oxidation, pyruvate => acetyl-CoA (M00307)
